Histidine biosynthesis in Aquabacterium olei NBRC 110486

Genome GCF_003100395.1 (Betaproteobacteria); 10 of 11 orthologous groups present.

- PrsA, Phosphoribosylpyrophosphate synthetase (COG0462; EC 2.7.6.1): DEH84_RS08990 (WP_109036553.1, 307 aa), DEH84_RS10825 (WP_109036862.1, 320 aa)
  D-ribose 5-phosphate + ATP = 5-phospho-alpha-D-ribose 1-diphosphate + AMP + H(+)
- HisG, ATP phosphoribosyltransferase (COG0040; EC 2.4.2.17): DEH84_RS05245 (WP_109035407.1, 216 aa)
  1-(5-phospho-beta-D-ribosyl)-ATP + diphosphate = 5-phospho-alpha-D-ribose 1-diphosphate + ATP
- HisI2, Phosphoribosyl-ATP pyrophosphohydrolase (COG0140; EC 3.6.1.31): DEH84_RS05320 (WP_109035434.1, 126 aa)
  1-(5-phospho-beta-D-ribosyl)-ATP + H2O = 1-(5-phospho-beta-D-ribosyl)-5'-AMP + diphosphate + H(+)
- HisI1, Phosphoribosyl-AMP cyclohydrolase (COG0139; EC 3.5.4.19): DEH84_RS05325 (WP_109035436.1, 129 aa)
  1-(5-phospho-beta-D-ribosyl)-5'-AMP + H2O = 1-(5-phospho-beta-D-ribosyl)-5-[(5-phospho-beta-D-ribosylamino)methylideneamino]imidazole-4-carboxamide
- HisA, Phosphoribosylformimino-5-aminoimidazole carboxamide ribonucleotide (ProFAR) isomerase (COG0106; EC 5.3.1.16): DEH84_RS05270 (WP_109035415.1, 248 aa)
  1-(5-phospho-beta-D-ribosyl)-5-[(5-phospho-beta-D-ribosylamino)methylideneamino]imidazole-4-carboxamide = 5-[(5-phospho-1-deoxy-D-ribulos-1-ylimino)methylamino]-1-(5-phospho-beta-D-ribosyl)imidazole-4-carboxamide
- HisF, Imidazole glycerol-phosphate, synthase subunit (COG0107; EC 4.3.2.10): DEH84_RS05275 (WP_109035417.1, 259 aa)
  5-[(5-phospho-1-deoxy-D-ribulos-1-ylimino)methylamino]-1-(5-phospho-beta-D-ribosyl)imidazole-4-carboxamide + L-glutamine = D-erythro-1-(imidazol-4-yl)glycerol 3-phosphate + 5-amino-1-(5-phospho-beta-D-ribosyl)imidazole-4-carboxamide + L-glutamate + H(+)
- HisH, Imidazole glycerol-phosphate synthase, glutamine amidotransferase subunit (COG0118; EC 4.3.2.10): DEH84_RS05265 (WP_109035413.1, 228 aa)
  5-[(5-phospho-1-deoxy-D-ribulos-1-ylimino)methylamino]-1-(5-phospho-beta-D-ribosyl)imidazole-4-carboxamide + L-glutamine = D-erythro-1-(imidazol-4-yl)glycerol 3-phosphate + 5-amino-1-(5-phospho-beta-D-ribosyl)imidazole-4-carboxamide + L-glutamate + H(+)
- HisB2, Imidazole glycerol-phosphate dehydratase (COG0131; EC 4.2.1.19): DEH84_RS05260 (WP_109035411.1, 206 aa)
  D-erythro-1-(imidazol-4-yl)glycerol 3-phosphate = 3-(imidazol-4-yl)-2-oxopropyl phosphate + H2O
- HisB1/GmhB, Histidinol phosphatase, HAD superfamily (COG0241; EC 3.1.3.15): DEH84_RS03645 (WP_245932675.1, 218 aa), DEH84_RS07605 (WP_109036219.1, 202 aa), DEH84_RS17475 (WP_159099044.1, 205 aa)
  L-histidinol phosphate + H2O = L-histidinol + phosphate
- HisD, Histidinol dehydrogenase (COG0141; EC 1.1.1.23): DEH84_RS05250 (WP_109038233.1, 440 aa)
  L-histidinol + 2 NAD(+) + H2O = L-histidine + 2 NADH + 3 H(+)
Not found in this genome: HIS2 (COG1387)
